Exchange and demand reactions in unclassified Coriobacteriia (metagenomic species pangenome msp_0666)
Subsystem of Gut microbiome atlas model msp_0666, a genome-scale metabolic model of unclassified Coriobacteriia (metagenomic species pangenome msp_0666). It holds 124 reactions.

Boundary reactions, boundary, both ways: Cl-; Cu2+; Mg; Ca2+; H2O; H2; Fe2+; fe3; L-Alanine; L-Arginine; L-Asparagine; L-Aspartate; L-Cysteine; L-Glutamate; L-Glutamine; L-Histidine; L-Isoleucine; L-Leucine; L-Lysine; L-Methionine; L-Phenylalanine; L-Threonine; L-Tryptophan; L-Tyrosine; L-Valine; Glycine; L-Proline; Mn2+; Co2+; Folate; H+; Zn2+; L-Serine.
Boundary reactions, boundary, enters the system: Sulfate; Phosphate; D-Glucose; Adenosine; AMP; Deoxyadenosine; D-Ribose; Heme; HYXN; Inosine; LACT; L-Arabinose; Maltose; Niacin; Pyridoxal; Riboflavin; Sucrose; Uracil; Nitrate; PAN; D-Fructose; D-Mannose; L-Rhamnose; beta D-Galactose; Starch; N2.
Boundary reactions, boundary, leaves the system: NH3; Biomass; D-Lactate; Ethanol; Formate; L-Lactate; Propionate; CO2; Acetate; Succinate; (S,S)-2,3-Butanediol; BDOH; H2S; Acetaldehyde; Choline; Acetoacetate; Fumarate; Isovaleric acid.
Boundary reactions, boundary, closed by default: Nitrite; O2; BIOT; Cytosine; D-Alanine; Deoxyguanosine; Deoxyinosine; Deoxyuridine; D-Serine; Glycerol; GSH; Guanine; Homocysteine; Ornithine; PPi; XAN; 5'-Deoxyadenosine; BET; Calomide; Citrate; Cys-Gly; Glycolaldehyde; Methanol; PM; Putrescine; Salicin; Spermidine; Taurine; Thiamin; TRHL; Ursin; Oxidized glutathione; Adenine; Nicotinamide; D-Glutamate; Siroheme; Menaquinone 7; 2-Demethylmenaquinone 8; Menaquinone 8; Ubiquinone-8; ABEE; Nicotinamide ribonucleotide; 1,2-Diacyl-sn-glycerol dioctadecanoyl; Arabinan; Amylose; H2O2; Sulfite.